Organism: Pontibacter akesuensis. Proteins placed by automatic annotation (unreviewed entries).

Member: thymidylate synthase (EC 2.1.1.45). Genes: thyA (SAMN04487941_0716, A0A1I7G5B8)
  dUMP + (6R)-5,10-methylene-5,6,7,8-tetrahydrofolate = 7,8-dihydrofolate + dTMP [RHEA:12104]

Pathway: dTTP biosynthesis (pyrimidine metabolism) in Pontibacter akesuensis.
